Organism: Homo sapiens

Components:
- NUP98 (Nuclear pore complex protein Nup98-Nup96, UniProt P52948)
- SEC13 (Protein SEC13 homolog, UniProt P55735)
- NUP107 (Nuclear pore complex protein Nup107, UniProt P57740)
- NUP160 (Nuclear pore complex protein Nup160, UniProt Q12769)
- NUP188 (Nucleoporin NUP188, UniProt Q5SRE5)
- NUP43 (Nucleoporin Nup43, UniProt Q8NFH3)
- NUP37 (Nucleoporin Nup37, UniProt Q8NFH4)
- NUP210 (Nuclear pore membrane glycoprotein 210, UniProt Q8TEM1)
- NUP133 (Nuclear pore complex protein Nup133, UniProt Q8WUM0)
- AHCTF1 (Protein ELYS, UniProt Q8WYP5)
- SEH1L (Nucleoporin SEH1, UniProt Q96EE3)
- AAAS (Aladin, UniProt Q9NRG9)
- SPAST (Spastin, UniProt Q9UBP0)

hu.MAP: huMAP3_09710.1
Evidence: machine learning method evidence used in automatic assertion (ECO:0008004)

Complex: Predicted complex AAAS-AHCTF1-NUP107-NUP133 and others
Complex Portal accession: CPX-13169